Peroxisome - Rubrobacter marinus
KEGG pathway rmar04146
Organism: Rubrobacter marinus (Prokaryotes > Bacteria > Actinomycetota > Rubrobacter)
Genes are placed on KEGG's reference pathway by orthology. The organism may not use every step.
Class: Cellular Processes > Transport and catabolism

Genes
- GBA65_16160: long-chain-fatty-acid--CoA ligase [K01897; EC 6.2.1.3]
- GBA65_16580: AMP-binding protein [K01897; EC 6.2.1.3]
- GBA65_16710: long-chain-fatty-acid--CoA ligase [K01897; EC 6.2.1.3]
- GBA65_16915: AMP-binding protein [K01897; EC 6.2.1.3]
- nudC (GBA65_16540): NAD(+) diphosphatase [K03426; EC 3.6.1.22]
- GBA65_06155: hydroxymethylglutaryl-CoA lyase [K01640; EC 4.1.3.4]
- GBA65_00875: catalase [K03781; EC 1.11.1.6]
- GBA65_04020: superoxide dismutase [K04564; EC 1.15.1.1]
